Organism: Mycoplasmopsis edwardii. Proteins placed by automatic annotation (unreviewed entries).

Sub-pathway: FAD from FMN
Step 1 of 1: FAD synthase (EC 2.7.7.2). Genes: ribF (NCTC10132_00292, A0A3B0PI70)
  FMN + ATP + H(+) = FAD + diphosphate [RHEA:17237]

Pathway: FAD biosynthesis (cofactor biosynthesis) in Mycoplasmopsis edwardii.
